Receptor: CDH6
Organism: Bos taurus
Protein name: Cadherin-6

Ligands in cell-cell communication lists:
- CDH10: listed by ConnectomeDB2025; inferred from the human pair; PMID 29742438
- CDH6 (Cadherin-6): listed by ConnectomeDB2025; inferred from the human pair; PMID 29742438
- CDH9: listed by ConnectomeDB2025; inferred from the human pair; PMID 29742438